Organism: Anaeroplasma bactoclasticum. Proteins placed by automatic annotation (unreviewed entries).

Sub-pathway: L-threonine from L-aspartate
Step 1 of 5: aspartate kinase (EC 2.7.2.4). Genes: EI71_00633 (A0A397RZS6)
  L-aspartate + ATP = 4-phospho-L-aspartate + ADP [RHEA:23776]
Step 2 of 5: aspartate-semialdehyde dehydrogenase (EC 1.2.1.11). Genes: asd (EI71_00634, A0A397S271)
  L-aspartate 4-semialdehyde + phosphate + NADP(+) = 4-phospho-L-aspartate + NADPH + H(+) [RHEA:24284]
Step 3 of 5: homoserine dehydrogenase (EC 1.1.1.3). Genes: EI71_00147 (A0A397S1D1)
  L-homoserine + NADP(+) = L-aspartate 4-semialdehyde + NADPH + H(+) [RHEA:15761]
Step 4 of 5: homoserine kinase (EC 2.7.1.39). Genes: thrB (EI71_00235, A0A397S1K2)
  L-homoserine + ATP = O-phospho-L-homoserine + ADP + H(+) [RHEA:13985]

Pathway: L-threonine biosynthesis (amino-acid biosynthesis) in Anaeroplasma bactoclasticum.
